One subsystem of EMBL GEMs Planomicrobium flavidum S5 TSA 19, a genome-scale metabolic model of Planomicrobium flavidum S5 TSA 19: 4 reactions and 6 genes.
The model file names no subsystems; reactions are grouped by the subsystem or pathway that their identifiers have in BiGG, VMH, KEGG or MetaCyc, so a group may be only a fragment of its pathway.

reaction | equation | compartment | EC | gene rule | PMID
FMN reductase  NADPH dependent | FMN + H+ + NADPH → NADP+ + Flavin mononucleotide reduced | cytosol | - | WP_088009175.1 | -
Menauinol oxidase  72 protons | 4 H+ [cytosol] + 0.5 O2 [cytosol] + Menaquinol 7 [cytosol] → H2O [cytosol] + 4 H+ [extracellular space] + Menaquinone 7 [cytosol] | several | - | - | -
NADH dehydrogenase  Menaquinone 7  no proton | H+ + NADH + Menaquinone 7 → NAD+ + Menaquinol 7 | cytosol | - | WP_088006529.1 or WP_088006533.1 | -
Nitrate reductase | 2 H+ [cytosol] + Nitrate [cytosol] + Menaquinol 7 [cytosol] → H2O [cytosol] + Nitrite [cytosol] + 2 H+ [extracellular space] + Menaquinone 7 [cytosol] | several | - | WP_088008265.1 and WP_088008266.1 and WP_088008286.1 | -

Genes: WP_088009175.1, WP_088006529.1, WP_088006533.1, WP_088008265.1, WP_088008266.1, WP_088008286.1

Subsystem: Membrane bioenergetics